Protein modification > phosphorylation > TKL protein kinase superfamily > URK kinase families
Zostera marina, MapMan bin assignment (PLAZA 5.0)

Identifier: 18.4.1.29
Parent bin: Protein modification > phosphorylation > TKL protein kinase superfamily
Child terms with annotated genes: Protein modification > phosphorylation > TKL protein kinase superfamily > URK kinase families > protein kinase (URK-1) (3); Protein modification > phosphorylation > TKL protein kinase superfamily > URK kinase families > protein kinase (URK-3) (1)

Protein modification > phosphorylation > TKL protein kinase superfamily > URK kinase families > protein kinase (URK-1) (3):
Zosma05g11770, Zosma02g24510, Zosma02g07030

Protein modification > phosphorylation > TKL protein kinase superfamily > URK kinase families > protein kinase (URK-3) (1):
- Zosma05g00420
